EMBL GEMs Paenibacillus durus DSM 1735: Membrane Lipid Metabolism
Organism: Paenibacillus durus DSM 1735
36 reactions and 21 genes.
The model file names no subsystems; reactions are grouped by the subsystem or pathway that their identifiers have in BiGG, VMH, KEGG or MetaCyc, so a group may be only a fragment of its pathway.

- Acetyl-CoA + Hexanoyl-CoA (n-C6:0CoA) <-> 3-Oxooctanoyl-CoA + CoA in the cytosol. Acetyl-CoA C-acyltransferase (hexanoyl-CoA) (r) (EC 2.3.1.9), no gene assigned.
- 3-Oxooctanoyl-CoA + H+ + NADH <-> (S)-3-Hydroxyoctanoyl-CoA + NAD+ in the cytosol. 3-hydroxyacyl-CoA dehydrogenase (3-oxooctanoyl-CoA) (EC 1.1.1.35), encoded by WP_042207267.1.
- (S)-3-Hydroxyoctanoyl-CoA + NAD+ -> 3-Oxooctanoyl-CoA + H+ + NADH in the cytosol. 3-hydroxyacyl-CoA dehydrogenase (3-oxooctanoyl-CoA) (EC 1.1.1.35), encoded by WP_042208635.1.
- Acetyl-CoA + ATP + Bicarbonate -> ADP + H+ + Malonyl-CoA + Phosphate in the cytosol. Acetyl-CoA carboxylase (EC 6.4.1.2), encoded by WP_042206040.1 and WP_042206042.1 and WP_042207471.1 and WP_042207472.1 and WP_052410258.1.
- Acyl carrier protein + Malonyl-CoA <-> CoA + Malonyl-[acyl-carrier protein] in the cytosol. Malonyl-CoA-ACP transacylase (EC 2.3.1.86), encoded by WP_042206315.1 or WP_042206742.1 or WP_081949471.1.
- Acetyl-ACP + H+ + Malonyl-[acyl-carrier protein] -> Acyl carrier protein + Acetoacetyl-ACP + CO2 in the cytosol. Beta-ketoacyl-ACP synthase (EC 2.3.1.86), encoded by WP_042206646.1 or WP_042206649.1 or WP_042207679.1 or WP_042207997.1 or WP_052410217.1 or (WP_042206646.1 and WP_042206649.1).
- Acyl carrier protein + Acetyl-CoA <-> Acetyl-ACP + CoA in the cytosol. Acetyl-CoA ACP transacylase (EC 2.3.1.86), encoded by WP_042206646.1 or WP_042206649.1 or WP_042207679.1 or WP_052410217.1 or (WP_025334828.1 and WP_042207679.1).
- Acetyl-CoA + H+ + Malonyl-[acyl-carrier protein] -> Acetoacetyl-ACP + CO2 + CoA in the cytosol. Beta-ketoacyl-ACP synthase (2) (EC 2.3.1.180), encoded by WP_042206646.1 or WP_042206649.1 or WP_042207679.1 or (WP_042206646.1 and WP_042206649.1).
- Dodecanoyl-ACP (n-C12:0ACP) + 2 H+ + Malonyl-[acyl-carrier protein] + NADPH -> (R)-3-Hydroxytetradecanoyl-[acyl-carrier protein] + Acyl carrier protein + CO2 + NADP+ in the cytosol. 3-hydroxy-myristoyl-ACP synthesis, encoded by (WP_042207997.1 and WP_042209610.1) or (WP_042206646.1 and WP_042206648.1 and WP_042206649.1) or (WP_042206646.1 and WP_042206649.1 and WP_042206665.1) or (WP_042206646.1 and WP_042206649.1 and WP_042208839.1).
- H+ + Malonyl-[acyl-carrier protein] -> Acetyl-ACP + CO2 in the cytosol. Malonyl-ACP decarboxylase (EC 4.1.1.87), encoded by WP_042206646.1 or WP_042206649.1.
- Butanoyl-CoA + FAD <-> Crotonoyl-CoA + FADH2 in the cytosol. Acyl-CoA dehydrogenase (butanoyl-CoA) (EC 1.3.99.3), no gene assigned.
- (S)-3-Hydroxybutanoyl-CoA <-> Crotonoyl-CoA + H2O in the cytosol. 3-hydroxyacyl-CoA dehydratase (3-hydroxybutanoyl-CoA) (EC 4.2.1.55), encoded by WP_042206745.1.
- FAD + Hexanoyl-CoA (n-C6:0CoA) <-> FADH2 + Trans-Hex-2-enoyl-CoA in the cytosol. Acyl-CoA dehydrogenase (hexanoyl-CoA) (EC 1.3.99.3), no gene assigned.
- (S)-3-Hydroxyhexanoyl-CoA <-> H2O + Trans-Hex-2-enoyl-CoA in the cytosol. 3-hydroxyacyl-CoA dehydratase (3-hydroxyhexanoyl-CoA) (EC 4.2.1.74), encoded by WP_042206745.1.
- Dodecanoyl-CoA (n-C12:0CoA) + FAD -> Trans-Dodec-2-enoyl-CoA + FADH2 in the cytosol. Acyl-CoA dehydrogenase (dodecanoyl-CoA) (EC 1.3.99.3), no gene assigned.
- (S)-3-Hydroxydodecanoyl-CoA <-> Trans-Dodec-2-enoyl-CoA + H2O in the cytosol. 3-hydroxyacyl-CoA dehydratase (3-hydroxydodecanoyl-CoA) (EC 4.2.1.74), encoded by WP_042206745.1.
- Tetradecenoyl-CoA (n-C14:1CoA) <-> Trans-Tetradec-2-enoyl-CoA in the cytosol. 3-cis-2-trans-enoyl-CoA isomerase (EC 5.3.3.8), encoded by WP_042208635.1.
- (S)-3-Hydroxytetradecanoyl-CoA <-> H2O + Trans-Tetradec-2-enoyl-CoA in the cytosol. 3-hydroxyacyl-CoA dehydratase (3-hydroxytetradecanoyl-CoA) (EC 4.2.1.74), encoded by WP_042206745.1.
- Hexadecenoyl-CoA (n-C16:1CoA) <-> Trans-Hexadec-2-enoyl-CoA in the cytosol. 3-cis-2-trans-enoyl-CoA isomerase (EC 5.3.3.8), encoded by WP_042208635.1.
- (S)-3-Hydroxyhexadecanoyl-CoA <-> H2O + Trans-Hexadec-2-enoyl-CoA in the cytosol. 3-hydroxyacyl-CoA dehydratase (3-hydroxyhexadecanoyl-CoA) (EC 4.2.1.74), encoded by WP_042206745.1.
- Octadecenoyl-CoA (n-C18:1CoA) <-> Trans-Octadec-2-enoyl-CoA in the cytosol. 3-cis-2-trans-enoyl-CoA isomerase (EC 5.3.3.8), encoded by WP_042208635.1.
- (S)-3-Hydroxydecanoyl-CoA <-> Trans-Dec-2-enoyl-CoA + H2O in the cytosol. 3-hydroxyacyl-CoA dehydratase (3-hydroxydecanoyl-CoA) (EC 4.2.1.74), encoded by WP_042206745.1.
- Acetoacetyl-CoA + H+ + NADH <-> (S)-3-Hydroxybutanoyl-CoA + NAD+ in the cytosol. 3-hydroxyacyl-CoA dehydrogenase (acetoacetyl-CoA) (EC 1.1.1.35), encoded by WP_042207267.1.
- (S)-3-Hydroxybutanoyl-CoA + NAD+ -> Acetoacetyl-CoA + H+ + NADH in the cytosol. 3-hydroxyacyl-CoA dehydrogenase (acetoacetyl-CoA) (EC 1.1.1.35), encoded by WP_042208635.1.
- 3-Oxohexanoyl-CoA + H+ + NADH <-> (S)-3-Hydroxyhexanoyl-CoA + NAD+ in the cytosol. 3-hydroxyacyl-CoA dehydrogenase (3-oxohexanoyl-CoA) (EC 1.1.1.35), encoded by WP_042207267.1.
- (S)-3-Hydroxyhexanoyl-CoA + NAD+ -> 3-Oxohexanoyl-CoA + H+ + NADH in the cytosol. 3-hydroxyacyl-CoA dehydrogenase (3-oxohexanoyl-CoA) (EC 1.1.1.35), encoded by WP_042208635.1.
- 3-Oxodecanoyl-CoA + H+ + NADH <-> (S)-3-Hydroxydecanoyl-CoA + NAD+ in the cytosol. 3-hydroxyacyl-CoA dehydrogenase (3-oxodecanoyl-CoA) (EC 1.1.1.35), encoded by WP_042207267.1.
- (S)-3-Hydroxydecanoyl-CoA + NAD+ -> 3-Oxodecanoyl-CoA + H+ + NADH in the cytosol. 3-hydroxyacyl-CoA dehydrogenase (3-oxodecanoyl-CoA) (EC 1.1.1.35), encoded by WP_042208635.1.
- 3-Oxododecanoyl-CoA + H+ + NADH <-> (S)-3-Hydroxydodecanoyl-CoA + NAD+ in the cytosol. 3-hydroxyacyl-CoA dehydrogenase (3-oxododecanoyl-CoA) (EC 1.1.1.35), encoded by WP_042207267.1.
- (S)-3-Hydroxydodecanoyl-CoA + NAD+ -> 3-Oxododecanoyl-CoA + H+ + NADH in the cytosol. 3-hydroxyacyl-CoA dehydrogenase (3-oxododecanoyl-CoA) (EC 1.1.1.35), encoded by WP_042208635.1.
- 3-Oxotetradecanoyl-CoA + H+ + NADH <-> (S)-3-Hydroxytetradecanoyl-CoA + NAD+ in the cytosol. 3-hydroxyacyl-CoA dehydrogenase (3-oxotetradecanoyl-CoA) (EC 1.1.1.35), encoded by WP_042207267.1.
- (S)-3-Hydroxytetradecanoyl-CoA + NAD+ -> 3-Oxotetradecanoyl-CoA + H+ + NADH in the cytosol. 3-hydroxyacyl-CoA dehydrogenase (3-oxotetradecanoyl-CoA) (EC 1.1.1.35), encoded by WP_042208635.1.
- 3-Oxohexadecanoyl-CoA + H+ + NADH <-> (S)-3-Hydroxyhexadecanoyl-CoA + NAD+ in the cytosol. 3-hydroxyacyl-CoA dehydrogenase (3-oxohexadecanoyl-CoA) (EC 1.1.1.35), encoded by WP_042207267.1.
- (S)-3-Hydroxyhexadecanoyl-CoA + NAD+ -> 3-Oxohexadecanoyl-CoA + H+ + NADH in the cytosol. 3-hydroxyacyl-CoA dehydrogenase (3-oxohexadecanoyl-CoA) (EC 1.1.1.35), encoded by WP_042208635.1.
- 3-Oxooctadecanoyl-CoA + H+ + NADH <-> (S)-3-Hydroxyoctadecanoyl-CoA + NAD+ in the cytosol. 3-hydroxyacyl-CoA dehydrogenase (3-oxooctadecanoyl-CoA), peroxisomal (EC 1.1.1.35), encoded by WP_042207267.1.
- (S)-3-Hydroxyoctadecanoyl-CoA + NAD+ -> 3-Oxooctadecanoyl-CoA + H+ + NADH in the cytosol. 3-hydroxyacyl-CoA dehydrogenase (3-oxooctadecanoyl-CoA) (EC 1.1.1.35), encoded by WP_042208635.1.